# Photosynthesis > photophosphorylation > photosystem II > photosynthetic acclimation > non-photochemical quenching (NPQ) > qE/qZ-type quenching > regulatory protein (FLAP1)

Organism: Chenopodium quinoa
Source: MapMan bin assignment (MapMan store resource 546)

Genes assigned to this bin (2):
- aur62000974-ra
- aur62004992-ra

Identifier: 1.1.1.5.3.1.4
Parent bin: Photosynthesis > photophosphorylation > photosystem II > photosynthetic acclimation > non-photochemical quenching (NPQ) > qE/qZ-type quenching
